L-isoleucine biosynthesis in Thiomicrospira cyclica ALM1

Class: Amino-acid biosynthesis. Proteins placed by automatic annotation (unreviewed entries).

Sub-pathway: 2-oxobutanoate from L-threonine
Step 1 of 1: threonine ammonia-lyase (EC 4.3.1.19). Genes: ilvA (Thicy_1069, F6D8I5)
  L-threonine = 2-oxobutanoate + NH4(+) [RHEA:22108]

Sub-pathway: L-isoleucine from 2-oxobutanoate
Step 1 of 4: acetolactate synthase (EC 2.2.1.6). Genes: Thicy_0249 (F6D9Y8), Thicy_0250 (F6D9Y9)
  2 pyruvate + H(+) = (2S)-2-acetolactate + CO2 [RHEA:25249]
Step 2 of 4: ketol-acid reductoisomerase (NADP(+)) (EC 1.1.1.86); ketol-acid reductoisomerase [NAD(P)(+)] (EC 1.1.1.383). Genes: ilvC (Thicy_0251, F6D9Z0)
  (2R)-2,3-dihydroxy-3-methylbutanoate + NADP(+) = (2S)-2-acetolactate + NADPH + H(+) [RHEA:22068]
  (2R,3R)-2,3-dihydroxy-3-methylpentanoate + NADP(+) = (S)-2-ethyl-2-hydroxy-3-oxobutanoate + NADPH + H(+) [RHEA:13493]
Step 3 of 4: dihydroxy-acid dehydratase (EC 4.2.1.9). Genes: ilvD (Thicy_0214, F6D9V3)
  (2R,3R)-2,3-dihydroxy-3-methylpentanoate = (S)-3-methyl-2-oxopentanoate + H2O [RHEA:27694]
  (2R)-2,3-dihydroxy-3-methylbutanoate = 3-methyl-2-oxobutanoate + H2O [RHEA:24809]
Step 4 of 4: branched-chain-amino-acid transaminase (EC 2.6.1.42). Genes: ilvE (Thicy_1306, F6D9E3)
  L-isoleucine + 2-oxoglutarate = (S)-3-methyl-2-oxopentanoate + L-glutamate [RHEA:24801]
  L-leucine + 2-oxoglutarate = 4-methyl-2-oxopentanoate + L-glutamate [RHEA:18321]
  L-valine + 2-oxoglutarate = 3-methyl-2-oxobutanoate + L-glutamate [RHEA:24813]
